Tetrahydrofolate interconversion in Trinickia caryophylli

Class: One-carbon metabolism. Proteins placed by automatic annotation (unreviewed entries).

Member: glycine hydroxymethyltransferase (EC 2.1.2.1). Genes: glyA (SAMN06295900_101301, A0A1X7CF17), glyA (SAMN06295900_12617, A0A1X7H9W9)
  (6R)-5,10-methylene-5,6,7,8-tetrahydrofolate + glycine + H2O = (6S)-5,6,7,8-tetrahydrofolate + L-serine [RHEA:15481]
Member: methylenetetrahydrofolate reductase (NADH) (EC 1.5.1.54); methylenetetrahydrofolate reductase [NAD(P)H] (EC 1.5.1.20). Genes: SAMN06295900_108145 (A0A1X7FBW5)
  (6S)-5-methyl-5,6,7,8-tetrahydrofolate + NAD(+) = (6R)-5,10-methylene-5,6,7,8-tetrahydrofolate + NADH + H(+) [RHEA:19821]
Member: methenyltetrahydrofolate cyclohydrolase (EC 3.5.4.9); methylenetetrahydrofolate dehydrogenase (NADP(+)) (EC 1.5.1.5). Genes: folD (SAMN06295900_10396, A0A1X7DEW6)
  (6R)-5,10-methenyltetrahydrofolate + H2O = (6R)-10-formyltetrahydrofolate + H(+) [RHEA:23700]
  (6R)-5,10-methylene-5,6,7,8-tetrahydrofolate + NADP(+) = (6R)-5,10-methenyltetrahydrofolate + NADPH [RHEA:22812]
